Pathway: Axon regeneration - Caenorhabditis elegans (nematode)
KEGG pathway cel04361
Organism: Caenorhabditis elegans (nematode) (Eukaryotes > Animals > other Ecdysozoa > Nematodes)
The steps and any description are KEGG's general ones. This genome's genes are matched to them by orthology.
Class: Organismal Systems > Development and regeneration

Many mature central nervous system (CNS) neurons in non-mammals, such as C. elegans, Drosophila, and zebrafish, are able to regenerate after injuries. The MAPK cascade, DLK-1/MKK-4/PMK-3/MAK2, is identified as an essential signaling pathway involved in axon regeneration in C. elegans. Calcium influx, which is triggered by axotomy, is implicated in DLK-1 activation. Another MAP kinase pathway, MLK-1/MEK-1/KGB-1, acts in parallel with the DLK-1 pathway to control growth-cone formation after axotomy. SVH-1, a homolog of the mammalian hepatocyte growth factor and its receptor SVH-2 function upstream of the MLK-1 pathway to promote axon regeneration. There are also inhibitors of regeneration, such as lin-12/Notch and efa-6. It is possible that the C. elegans pathways that inhibit regeneration function to stabilize the mature, uninjured nervous system.

## Interactions and regulation
Calcium cation activates acy-1, ced-4 and dlk-1.
acy-1 activates 3',5'-Cyclic AMP.
3',5'-Cyclic AMP activates kin-1.
kin-1 activates the complex of cebp-1 + ets-4 by phosphorylation.
The complex of cebp-1 + ets-4 induces expression of svh-2.
dlk-1 activates mek-1.
dlk-1 indirectly inhibits efa-6 and klp-7.
mek-1 activates pmk-1/pmk-2/pmk-3.
pmk-1/pmk-2/pmk-3 activates mak-2 and ccpp-6.
mak-2 activates the complex of cebp-1 + ets-4.
ced-4 activates ced-3.
ced-3 activates dlk-1.
rpm-1/F07B7.12 inhibits dlk-1 and mlk-1 by ubiquitination.
mlk-1 activates mek-1 by phosphorylation.
mkk-4/sek-6 activates jnk-1/kgb-1/kgb-2.
jnk-1/kgb-1/kgb-2 activates fos-1.
lip-1/vhp-1 inhibits pmk-1/pmk-2/pmk-3 and jnk-1/kgb-1/kgb-2.
faah-1/faah-6/faah-4 inhibits Anandamide.
svh-1 activates svh-2.
svh-2 activates mlk-1 by phosphorylation.
goa-1 group (goa-1, gpa-3, gpa-2, gpa-15, gpa-7, gpa-1) inhibits egl-30.
egl-30 activates egl-8.
egl-8 activates Diacylglycerol.
Serotonin activates ser-7.
ser-7 activates gsa-1 and gpa-12.
gpa-12 activates rhgf-1.
rhgf-1 activates rho-1.
rho-1 inhibits dgk-1 group (dgk-1, dgk-4, dgk-2, dgk-3, dgk-5).
dgk-1 group inhibits Diacylglycerol.
basl-1/bas-1 activates Serotonin.
tph-1 activates 5-Hydroxy-L-tryptophan.
hif-1 induces expression of tph-1.
daf-2 activates age-1.
daf-2 inhibits daf-16.
daf-16 induces expression of dlk-1.
age-1 activates let-363.
daf-18 inhibits age-1.
daf-18 activates daf-16.
slt-1 activates sax-3.
sax-3 activates unc-34 and nck-1.
nck-1 activates ced-10/mig-2/rac-2.
unc-34 activates mig-10.
sup-17 activates lin-12.
hop-1/sel-12/spe-4 activates lin-12.
R04A9.7/rsks-1 inhibits aak-1/aak-2.
let-7 inhibits lin-41.
lin-41 inhibits alg-1/ergo-1/alg-2 and lin-29.
alg-1/ergo-1/alg-2 activates let-7.

## Genes
faah-1 (CELE_B0218.1): Fatty acid amide hydrolase 1 [K15528; EC 3.5.1.99]
faah-2 (CELE_B0218.2): Amidase domain-containing protein [K15528; EC 3.5.1.99]
pmk-1 (CELE_B0218.3): Mitogen-activated protein kinase pmk-1 [K04441; EC 2.7.11.24]
let-363 (CELE_B0261.2): Target of rapamycin homolog [K07203; EC 2.7.11.1]
age-1 (CELE_B0334.8): Phosphatidylinositol 3-kinase age-1 [K00922; EC 2.7.1.153]
egl-8 (CELE_B0348.4): Phosphoinositide phospholipase C [K05858; EC 3.1.4.11]
jnk-1 (CELE_B0478.1): Stress-activated protein kinase jnk-1 [K04440; EC 2.7.11.24]
tpa-1 (CELE_B0545.1): Protein kinase C-like 1 [K06068; EC 2.7.11.13]
rpm-1 (CELE_C01B7.6): E3 ubiquitin-protein ligase rpm-1 [K10693; EC 2.3.2.33]
lip-1 (CELE_C05B10.1): Dual specificity protein phosphatase lip-1 [K04459; EC 3.1.3.16, 3.1.3.48]
basl-1 (CELE_C05D2.3): Aromatic-L-amino-acid decarboxylase [K01593; EC 4.1.1.28, 4.1.1.105]
bas-1 (CELE_C05D2.4): Aromatic-L-amino-acid decarboxylase [K01593; EC 4.1.1.28, 4.1.1.105]
let-7 (CELE_C05G5.6): microRNA let-7,b [K16980]
svh-1 (CELE_C07G1.1): Serine protease svh-1 [K23489]
ser-7 (CELE_C09B7.1): G-protein coupled receptors family 1 profile domain-containing protein [K04163]
dgk-1 (CELE_C09E10.2): Diacylglycerol kinase [K00901; EC 2.7.1.107]
ced-10 (CELE_C09G12.8): Ras-related protein ced-10 [K04392]
lin-41 (CELE_C12C8.3): Protein lin-41 [K12035; EC 2.3.2.27]
hop-1 (CELE_C18E3.8): Presenilin hop-1 [K04505; EC 3.4.23.-]
goa-1 (CELE_C26C6.2): Guanine nucleotide-binding protein G(o) subunit alpha [K04534]
mig-2 (CELE_C35C5.4): Ras-related C3 botulinum toxin substrate 1 [K04392]
ced-4 (CELE_C35D10.9): Cell death protein 4 [K20105]
mak-2 (CELE_C44C8.6): MAP kinase-activated protein kinase mak-2 [K04443; EC 2.7.11.1]
egl-19 (CELE_C48A7.1): Voltage-dependent L-type calcium channel subunit alpha [K04851]
ced-3 (CELE_C48D1.2): Cell death protein 3 subunit p17 [K20106]
cebp-1 (CELE_D1005.3): CCAAT/enhancer-binding protein homolog 1 [K23479]
sup-17 (CELE_DY3.7): Disintegrin and metalloproteinase domain-containing protein 10 homolog [K06704; EC 3.4.24.81]
gpa-3 (CELE_E02C12.5): Guanine nucleotide-binding protein alpha-3 subunit [K04534]
ccpp-6 (CELE_EEED8.6): Cytosolic carboxypeptidase 6 [K23439; EC 3.4.17.24]
F07B7.12 (CELE_F07B7.12): PHR domain-containing protein [K10693; EC 2.3.2.33]
vhp-1 (CELE_F08B1.1): protein-tyrosine-phosphatase [K04459; EC 3.1.3.16, 3.1.3.48]
mig-10 (CELE_F10E9.6): Abnormal cell migration protein 10 [K23488]
rhgf-1 (CELE_F13E6.6): Guanine nucleotide exchange factor [K07532]
acy-1 (CELE_F17C8.1): Guanylate cyclase domain-containing protein [K08049; EC 4.6.1.1]
gpa-12 (CELE_F18G5.3): Guanine nucleotide-binding protein alpha-12 subunit [K04346]
ets-4 (CELE_F22A3.1): Transcription factor ets-4 [K09442]
fos-1 (CELE_F29G9.4): Transcription factor fos-1 [K09031]
dlk-1 (CELE_F33E2.2): Mitogen-activated protein kinase kinase kinase dlk-1 [K04422; EC 2.7.11.25]
sel-12 (CELE_F35H12.3): Presenilin sel-12 [K04505; EC 3.4.23.-]
hif-1 (CELE_F38A6.3): Hypoxia-inducible factor 1 [K08268]
gpa-2 (CELE_F38E1.5): Guanine nucleotide-binding protein alpha-2 subunit [K04534]
slt-1 (CELE_F40E10.4): Slit homolog 1 protein [K06839]
unc-6 (CELE_F41C6.1): Netrin unc-6 [K06843]
dgk-4 (CELE_F42A9.1): Diacylglycerol kinase [K00901; EC 2.7.1.107]
mkk-4 (CELE_F42G10.2): MAP kinase kinase mkk-4 [K04430; EC 2.7.12.2]
pmk-2 (CELE_F42G8.3): Mitogen-activated protein kinase pmk-2 [K04441; EC 2.7.11.24]
pmk-3 (CELE_F42G8.4): Mitogen-activated protein kinase pmk-3 [K04441; EC 2.7.11.24]
dgk-2 (CELE_F46H6.2): Diacylglycerol kinase [K00901; EC 2.7.1.107]
alg-1 (CELE_F48F7.1): Protein argonaute-2 [K11593]
dgk-3 (CELE_F54G8.2): putative diacylglycerol kinase 3 [K00901; EC 2.7.1.107]
sdn-1 (CELE_F57C7.3): Syndecan [K16336]
rac-2 (CELE_K03D3.10): Ras-related protein rac-2 [K04392]
dgk-5 (CELE_K06A1.6): Diacylglycerol kinase [K00901; EC 2.7.1.107]
mek-1 (CELE_K08A8.1): Dual specificity mitogen-activated protein kinase kinase mek-1 [K04431; EC 2.7.12.2]
mlk-1 (CELE_K11D12.10): Mitogen-activated protein kinase kinase kinase mlk-1 [K04417; EC 2.7.11.25]
klp-7 (CELE_K11D9.1): Kinesin-like protein [K10393]
egl-30 (CELE_M01D7.7): G protein subunit alpha q [K04634]
vab-1 (CELE_M03A1.1): Ephrin receptor 1 [K05110; EC 2.7.10.1]
gpa-15 (CELE_M04C7.1): Guanine nucleotide-binding protein alpha-15 subunit [K04534]
aak-1 (CELE_PAR2.3): 5'-AMP-activated protein kinase catalytic subunit alpha-1 [K07198; EC 2.7.11.31]
R04A9.7 (CELE_R04A9.7): Non-specific serine/threonine protein kinase [K04688; EC 2.7.11.1]
gsa-1 (CELE_R06A10.2): Guanine nucleotide-binding protein G(S) subunit alpha [K04632]
ergo-1 (CELE_R09A1.1): Piwi-like protein ergo-1 [K11593]
lin-12 (CELE_R107.8): lin-12/Notch intracellular domain [K02599]
gpa-7 (CELE_R10H10.5): Guanine nucleotide-binding protein alpha-7 subunit [K04534]
daf-16 (CELE_R13H8.1): Forkhead box protein O [K09408]
aak-2 (CELE_T01C8.1): 5'-AMP-activated protein kinase catalytic subunit alpha-2 [K07198; EC 2.7.11.31]
kgb-1 (CELE_T07A9.3): GLH-binding kinase 1 [K04440; EC 2.7.11.24]
daf-18 (CELE_T07A9.6): Phosphatidylinositol 3,4,5-trisphosphate 3-phosphatase and dual-specificity protein phosphatase daf-18 [K01110; EC 3.1.3.16, 3.1.3.48, 3.1.3.67]
alg-2 (CELE_T07D3.7): Protein argonaute-2 [K11593]
svh-2 (CELE_T14E8.1): Tyrosine-protein kinase receptor svh-2 [K05099; EC 2.7.10.1]
gpa-1 (CELE_T19C4.6): Guanine nucleotide-binding protein alpha-1 subunit [K04534]
sek-6 (CELE_VZC374L.1): Protein kinase domain-containing protein [K04430; EC 2.7.12.2]
lin-29 (CELE_W03C9.4): C2H2-type domain-containing protein [K23480]
faah-6 (CELE_Y41C4A.2): Amidase domain-containing protein [K15528; EC 3.5.1.99]
rsks-1 (CELE_Y47D3A.16): Ribosomal protein S6 kinase beta [K04688; EC 2.7.11.1]
unc-34 (CELE_Y50D4C.1): WH1 domain-containing protein [K23487]
rho-1 (CELE_Y51H4A.3): Ras-like GTP-binding protein rhoA [K04513]
daf-2 (CELE_Y55D5A.5): Insulin-like receptor subunit beta [K04527; EC 2.7.10.1]
efa-6 (CELE_Y55D9A.1): Exchange factor for Arf-6 [K12494]
faah-4 (CELE_Y56A3A.12): Monoglyceride lipase faah-4 [K15528; EC 3.5.1.99]
kgb-2 (CELE_ZC416.4): Stress-activated protein kinase JNK [K04440; EC 2.7.11.24]
sek-3 (CELE_ZC449.3): Protein kinase domain-containing protein [K04430; EC 2.7.12.2]
tph-1 (CELE_ZK1290.2): Biopterin-dependent aromatic amino acid hydroxylase family profile domain-containing protein [K00502; EC 1.14.16.4]
sax-3 (CELE_ZK377.2): Protein sax-3 [K06754]
nck-1 (CELE_ZK470.5): NCK (Non-Catalytic region of tyrosine Kinase) adaptor protein family [K19862]
spe-4 (CELE_ZK524.1): Presenilin spe-4 [K04505; EC 3.4.23.-]
kin-1 (CELE_ZK909.2): Protein kinase domain-containing protein [K04345; EC 2.7.11.11]

## Compounds on the reference map, across all species
Calcium cation; L-Tryptophan; Diacylglycerol; 3',5'-Cyclic AMP; 5-Hydroxy-L-tryptophan; Serotonin; Anandamide

## Related pathways
mTOR signaling pathway

## References
Hisamoto N and Matsumoto K. Signal transduction cascades in axon regeneration: insights from C. elegans. Curr Opin Genet Dev 44:54-60 (2017) doi:10.1016/j.gde.2017.01.010
Chen L and Chisholm AD. Axon regeneration mechanisms: insights from C. elegans. Trends Cell Biol 21:577-84 (2011) doi:10.1016/j.tcb.2011.08.003
Saijilafu et al. Signaling pathways that regulate axon regeneration. Neurosci Bull 29:411-20 (2013) doi:10.1007/s12264-013-1357-4
El Bejjani R and Hammarlund M. Neural regeneration in Caenorhabditis elegans. Annu Rev Genet 46:499-513 (2012) doi:10.1146/annurev-genet-110711-155550
Chisholm AD. Cytoskeletal dynamics in Caenorhabditis elegans axon regeneration. Annu Rev Cell Dev Biol 29:271-97 (2013) doi:10.1146/annurev-cellbio-101512-122311
Hammarlund M and Jin Y. Axon regeneration in C. elegans. Curr Opin Neurobiol 27:199-207 (2014) doi:10.1016/j.conb.2014.04.001
Pastuhov SI et al. MAP kinase cascades regulating axon regeneration in C. elegans. Proc Jpn Acad Ser B Phys Biol Sci 91:63-75 (2015) doi:10.2183/pjab.91.63
Li C et al. Axon Regeneration Is Regulated by Ets-C/EBP Transcription Complexes Generated by Activation of the cAMP/Ca2+ Signaling Pathways. PLoS Genet 11:e1005603 (2015) doi:10.1371/journal.pgen.1005603
Chen L et al. Axon injury triggers EFA-6 mediated destabilization of axonal microtubules via TACC and doublecortin like kinase. Elife 4:e08695 (2015) doi:10.7554/eLife.08695
Pastuhov SI et al. Endocannabinoid-Goalpha signalling inhibits axon regeneration in Caenorhabditis elegans by antagonizing Gqalpha-PKC-JNK signalling. Nat Commun 3:1136 (2012) doi:10.1038/ncomms2136
Belin S et al. Independent control of aging and axon regeneration. Cell Metab 19:354-6 (2014) doi:10.1016/j.cmet.2014.02.014
Byrne AB et al. Insulin/IGF1 signaling inhibits age-dependent axon regeneration. Neuron 81:561-73 (2014) doi:10.1016/j.neuron.2013.11.019
Po MD et al. Releasing the inner inhibition for axon regeneration. Neuron 73:207-9 (2012) doi:10.1016/j.neuron.2012.01.002
El Bejjani R and Hammarlund M. Notch signaling inhibits axon regeneration. Neuron 73:268-78 (2012) doi:10.1016/j.neuron.2011.11.017
Gabel CV et al. Distinct cellular and molecular mechanisms mediate initial axon development and adult-stage axon regeneration in C. elegans. Development 135:1129-36 (2008) doi:10.1242/dev.013995
Hubert T et al. S6 kinase inhibits intrinsic axon regeneration capacity via AMP kinase in Caenorhabditis elegans. J Neurosci 34:758-63 (2014) doi:10.1523/JNEUROSCI.2886-13.2014
Zou Y et al. Developmental decline in neuronal regeneration by the progressive change of two intrinsic timers. Science 340:372-376 (2013) doi:10.1126/science.1231321
Nix P and Bastiani M. Neuroscience. Heterochronic genes turn back the clock in old neurons. Science 340:282-3 (2013) doi:10.1126/science.1237921
